Methane metabolism - Streptomyces pristinaespiralis
KEGG pathway spri00680
Organism: Streptomyces pristinaespiralis (Prokaryotes > Bacteria > Actinomycetota > Streptomyces)
Projected from a reference pathway through KEGG orthologs, so not all of it need apply to this organism.
Class: Metabolism > Energy metabolism

Methane is metabolized principally by methanotrophs and methanogens in the global carbon cycle. Methanotrophs consume methane as the only source of carbon, while methanogens produce methane as a metabolic byproduct. Methylotrophs, which are microorganisms that can obtain energy for growth by oxidizing one-carbon compounds, such as methanol and methane, are situated between methanotrophs and methanogens. Methanogens can obtain energy for growth by converting a limited number of substrates to methane under anaerobic conditions. Three types of methanogenic pathways are known: CO2 to methane, methanol to methane, and acetate to methane. Methanogens use 2-mercaptoethanesulfonate (CoM; coenzyme M) as the terminal methyl carrier in methanogenesis and have four enzymes for CoM biosynthesis. Coenzyme B-Coenzyme M heterodisulfide reductase (Hdr), requiring for the final reaction steps of methanogenic pathway, is divided into two types: cytoplasmic HdrABC in most methanogens and membrane-bound HdrED in Methanosarcina species. In methanotrophs and methyltrophs methane is oxidized to form formaldehyde, which is at the diverging point for further oxidation to CO2 for energy source and assimilation for biosynthesis. There are three pathways that convert formaldehyde to C2 or C3 compounds: serine pathway, ribulose monophosphate pathway, and xylulose monophosphate pathway. The first two pathways are found in prokaryotes and the third is found in yeast. As a special case of methylotrophs, various amines can be used as carbon sources in trimethylamine metabolism.

## Serine biosynthesis, glycerate-3P => serine (module M00020, complete in this genome)
Step 1: 3-Phospho-D-glycerate => 3-Phosphonooxypyruvate. 3-Phospho-D-glycerate + NAD+ <=> 3-Phosphonooxypyruvate + NADH + H+ (R01513, EC 1.1.1.95). Catalysed by D-3-phosphoglycerate dehydrogenase / 2-oxoglutarate reductase: SPRI_2355.
Step 2: 3-Phosphonooxypyruvate => O-Phospho-L-serine. O-Phospho-L-serine + 2-Oxoglutarate <=> 3-Phosphonooxypyruvate + L-Glutamate (R04173, EC 2.6.1.52). Catalysed by phosphoserine aminotransferase: SPRI_4200.
Step 3: O-Phospho-L-serine => L-Serine. O-Phospho-L-serine + H2O <=> L-Serine + Orthophosphate (R00582, EC 3.1.3.3). Catalysed by phosphoserine phosphatase: SPRI_3829, SPRI_5717.

## F420 biosynthesis, archaea (module M00378, partly present)
Step 1: 5-Amino-6-(1-D-ribitylamino)uracil => 5-Amino-5-(4-hydroxybenzyl)-6-(D-ribitylimino)-5,6-dihydrouracil. 5-Amino-6-(1-D-ribitylamino)uracil + L-Tyrosine + S-Adenosyl-L-methionine <=> 5-Amino-5-(4-hydroxybenzyl)-6-(D-ribitylimino)-5,6-dihydrouracil + Iminoglycine + L-Methionine + 5'-Deoxyadenosine (R12161, EC 2.5.1.147). Catalysed by FO synthase: SPRI_4317.
Step 2: 5-Amino-5-(4-hydroxybenzyl)-6-(D-ribitylimino)-5,6-dihydrouracil => 7,8-Didemethyl-8-hydroxy-5-deazariboflavin. 5-Amino-5-(4-hydroxybenzyl)-6-(D-ribitylimino)-5,6-dihydrouracil + S-Adenosyl-L-methionine <=> 7,8-Didemethyl-8-hydroxy-5-deazariboflavin + Ammonia + L-Methionine + 5'-Deoxyadenosine (R12162, EC 4.3.1.32). Catalysed by FO synthase: SPRI_4317.
Step 3: New starting compound: (2S)-2-Phospholactate => (2S)-Lactyl-2-diphospho-5'-guanosine. (2S)-2-Phospholactate + GTP <=> (2S)-Lactyl-2-diphospho-5'-guanosine + Diphosphate (R09397, EC 2.7.7.68). Catalysed by 2-phospho-L-lactate/phosphoenolpyruvate guanylyltransferase: SPRI_2301.
Step 4: (2S)-Lactyl-2-diphospho-5'-guanosine + 7,8-Didemethyl-8-hydroxy-5-deazariboflavin => Coenzyme F420-0. 7,8-Didemethyl-8-hydroxy-5-deazariboflavin + (2S)-Lactyl-2-diphospho-5'-guanosine <=> Coenzyme F420-0 + GMP (R09398, EC 2.7.8.28). Catalysed by LPPG:FO 2-phospho-L-lactate transferase: SPRI_4521.
Step 5: Coenzyme F420-0 => Coenzyme F420-1. Coenzyme F420-0 + GTP + L-Glutamate <=> Coenzyme F420-1 + GDP + Orthophosphate (R09399, EC 6.3.2.31). Catalysed by dehydro coenzyme F420 reductase / coenzyme F420-0:L-glutamate ligase / coenzyme F420-1:gamma-L-glutamate ligase: SPRI_4520.
Step 6: Coenzyme F420-1 => Coenzyme F420. Coenzyme F420-1 + GTP + L-Glutamate <=> Coenzyme F420 + GDP + Orthophosphate (R09400, EC 6.3.2.34). Catalysed by dehydro coenzyme F420 reductase / coenzyme F420-0:L-glutamate ligase / coenzyme F420-1:gamma-L-glutamate ligase: SPRI_4520.

## Formaldehyde assimilation, ribulose monophosphate pathway (module M00345, partly present)
Step 1: D-Ribulose 5-phosphate + Formaldehyde => D-arabino-Hex-3-ulose 6-phosphate. Reaction R05338. No gene is listed for this step.
Step 2: D-arabino-Hex-3-ulose 6-phosphate => D-Fructose 6-phosphate. Reaction R05339. No gene is listed for this step.
Step 3: D-Fructose 6-phosphate => D-Fructose 1,6-bisphosphate. ATP + D-Fructose 6-phosphate <=> ADP + D-Fructose 1,6-bisphosphate (R00756, EC 2.7.1.11). Catalysed by ATP-dependent phosphofructokinase / diphosphate-dependent phosphofructokinase: SPRI_2465, SPRI_5380, SPRI_6334.
Step 4: D-Fructose 1,6-bisphosphate <=> D-Glyceraldehyde 3-phosphate. D-Fructose 1,6-bisphosphate <=> Glycerone phosphate + D-Glyceraldehyde 3-phosphate (R01068, EC 4.1.2.13). Catalysed by fructose-bisphosphate aldolase, class II: SPRI_0508, SPRI_3596.

## Further reactions
- Glycine => L-Serine. 5,10-Methylenetetrahydrofolate + Glycine + H2O <=> Tetrahydrofolate + L-Serine (R00945, EC 2.1.2.1). Catalysed by glycine hydroxymethyltransferase: SPRI_2404, SPRI_2526, SPRI_3049.
- 2-Phospho-D-glycerate <=> Phosphoenolpyruvate. 2-Phospho-D-glycerate <=> Phosphoenolpyruvate + H2O (R00658, EC 4.2.1.11). Catalysed by enolase 1/2/3: SPRI_0700, SPRI_4452.
- Phosphoenolpyruvate => Oxaloacetate. Orthophosphate + Oxaloacetate <=> H2O + Phosphoenolpyruvate + CO2 (R00345, EC 4.1.1.31). Catalysed by phosphoenolpyruvate carboxylase: SPRI_4413.
- Oxaloacetate => (S)-Malate. (S)-Malate + NAD+ <=> Oxaloacetate + NADH + H+ (R00342, EC 1.1.1.37). Catalysed by malate dehydrogenase: SPRI_3065.
- 5,10-Methylenetetrahydromethanopterin => 5-Methyl-5,6,7,8-tetrahydromethanopterin. 5,10-Methylenetetrahydromethanopterin + Reduced coenzyme F420 <=> 5-Methyl-5,6,7,8-tetrahydromethanopterin + Coenzyme F420 (R04464, EC 1.5.98.2). Catalysed by 5,10-methylenetetrahydromethanopterin reductase: SPRI_6783.
- Acetate <=> Acetyl phosphate. ATP + Acetate <=> ADP + Acetyl phosphate (R00315, EC 2.7.2.1). Catalysed by acetate kinase: SPRI_2467, SPRI_6628.
- Acetyl phosphate <=> Acetyl-CoA. Acetyl-CoA + Orthophosphate <=> CoA + Acetyl phosphate (R00230, EC 2.3.1.8). Catalysed by phosphate acetyltransferase: SPRI_2466.
- Acetate <=> Acetyl-CoA. ATP + Acetate + CoA <=> AMP + Diphosphate + Acetyl-CoA (R00235, EC 6.2.1.1). Catalysed by acetyl-CoA synthetase: SPRI_1579, SPRI_3529.
- (2R)-O-Phospho-3-sulfolactate => (2R)-3-Sulfolactate. (2R)-O-Phospho-3-sulfolactate + H2O <=> (2R)-3-Sulfolactate + Orthophosphate (R05789, EC 3.1.3.71). Catalysed by 2-phosphosulfolactate phosphatase: SPRI_6758, SPRI_6832.
- (2R)-3-Sulfolactate => 3-Sulfopyruvate. (2R)-3-Sulfolactate + NAD+ <=> 3-Sulfopyruvate + NADH + H+ (R07136, EC 1.1.1.37). Catalysed by malate dehydrogenase: SPRI_3065.
- D-Fructose 1,6-bisphosphate => D-Fructose 6-phosphate. D-Fructose 1,6-bisphosphate + H2O <=> D-Fructose 6-phosphate + Orthophosphate (R00762, EC 3.1.3.11). Catalysed by fructose-1,6-bisphosphatase II: SPRI_2818.
- L-Serine => 5,10-Methylenetetrahydromethanopterin. L-Serine + 5,6,7,8-Tetrahydromethanopterin <=> 5,10-Methylenetetrahydromethanopterin + Glycine + H2O (R09099, EC 2.1.2.1). Catalysed by glycine hydroxymethyltransferase: SPRI_2404, SPRI_2526, SPRI_3049.
- 2-Phospho-D-glycerate <=> 3-Phospho-D-glycerate (R01518, EC 5.4.2.11). Catalysed by 2,3-bisphosphoglycerate-dependent phosphoglycerate mutase: SPRI_4058.
- Phosphoenolpyruvate => Enolpyruvoyl-2-diphospho-5'-guanosine. Phosphoenolpyruvate + GTP <=> Enolpyruvoyl-2-diphospho-5'-guanosine + Diphosphate (R12646, EC 2.7.7.105). Catalysed by 2-phospho-L-lactate/phosphoenolpyruvate guanylyltransferase: SPRI_2301.
- Enolpyruvoyl-2-diphospho-5'-guanosine + 7,8-Didemethyl-8-hydroxy-5-deazariboflavin => Dehydro coenzyme F420-0. Enolpyruvoyl-2-diphospho-5'-guanosine + 7,8-Didemethyl-8-hydroxy-5-deazariboflavin <=> GMP + Dehydro coenzyme F420-0 (R12648, EC 2.7.8.28). Catalysed by LPPG:FO 2-phospho-L-lactate transferase: SPRI_4521.
- Dehydro coenzyme F420-0 => Coenzyme F420-0. Coenzyme F420-0 + FMN <=> Dehydro coenzyme F420-0 + Reduced FMN (R12720, EC 1.3.8.17). Catalysed by dehydro coenzyme F420 reductase / coenzyme F420-0:L-glutamate ligase / coenzyme F420-1:gamma-L-glutamate ligase: SPRI_4520.
- Formate => CO2. Formate + NAD+ <=> H+ + CO2 + NADH (R00519, EC 1.17.1.9). Catalysed by formate dehydrogenase subunit gamma: SPRI_5863.
- Formaldehyde => Formate. Formaldehyde + NAD+ + H2O <=> Formate + NADH + H+ (R00604, EC 1.2.1.46). Catalysed by glutathione-independent formaldehyde dehydrogenase: SPRI_0075, SPRI_7278.
- S-(Hydroxymethyl)glutathione => S-Formylglutathione. S-(Hydroxymethyl)glutathione + NAD+ <=> S-Formylglutathione + NADH + H+ (R06983, EC 1.1.1.284). Catalysed by S-(hydroxymethyl)glutathione dehydrogenase / alcohol dehydrogenase: SPRI_0413, SPRI_5203, SPRI_5836.

## Compounds on the reference map, across all species
CO2; Pyruvate; Acetyl-CoA; Acetate; Oxaloacetate; Glycine; Glyoxylate; Formate; L-Serine; Formaldehyde; Phosphoenolpyruvate; L-Tyrosine; D-Fructose 6-phosphate; Tetrahydrofolate; Glycerone phosphate; D-Glyceraldehyde 3-phosphate; Methanol; 5,10-Methylenetetrahydrofolate; (S)-Malate; Hydroxypyruvate; Glycerone; 3-Phospho-D-glycerate; D-Ribulose 5-phosphate; Methylamine; Acetyl phosphate; D-Xylulose 5-phosphate; CO; D-Glycerate; 2-Oxoadipate; D-Fructose 1,6-bisphosphate; Tyramine; Dimethylamine; Trimethylamine; Sulfoacetaldehyde; 2-Phospho-D-glycerate; Methanofuran; Coenzyme F420; Formylmethanofuran; O-Phospho-L-serine; S-Formylglutathione; N-Methyl-L-glutamate; Reduced coenzyme F420; Trimethylamine N-oxide; 5,6,7,8-Tetrahydromethanopterin; 5-Formyl-5,6,7,8-tetrahydromethanopterin; Methane; 3-Phosphonooxypyruvate; Coenzyme M; 2-(Methylthio)ethanesulfonate; 5,10-Methenyltetrahydromethanopterin; L-Malyl-CoA; 5,10-Methylenetetrahydromethanopterin; 5-Methyl-5,6,7,8-tetrahydromethanopterin; Coenzyme B; 5-Amino-6-(1-D-ribitylamino)uracil; Coenzyme M 7-mercaptoheptanoylthreonine-phosphate heterodisulfide; 3-Sulfopyruvate; D-arabino-Hex-3-ulose 6-phosphate; (2R)-O-Phospho-3-sulfolactate; (2R)-3-Sulfolactate; S-(Hydroxymethyl)glutathione; (R)-(Homo)2-citrate; 2-Oxopimelate; 2-Oxosuberate; 7-Oxoheptanoic acid; 7-Mercaptoheptanoic acid; 7-Mercaptoheptanoylthreonine; (-)-threo-Iso(homo)2-citrate; (R)-(Homo)3-citrate; (-)-threo-Iso(homo)3-citrate; 5-Methyl-H4SPT; Tetrahydrosarcinapterin; Coenzyme F420-3; Coenzyme F420-1; Coenzyme F420-0; 7,8-Didemethyl-8-hydroxy-5-deazariboflavin; (2S)-Lactyl-2-diphospho-5'-guanosine; (2S)-2-Phospholactate; cis-(Homo)2-aconitate; cis-(Homo)3-aconitate; gamma-Glutamyltyramine; (5-Formylfuran-3-yl)methyl phosphate; [5-(Aminomethyl)furan-3-yl]methyl phosphate; [5-(Aminomethyl)furan-3-yl]methyl diphosphate; (4-{4-[2-(gamma-L-Glutamylamino)ethyl]phenoxymethyl}furan-2-yl)methanamine; 5-Amino-5-(4-hydroxybenzyl)-6-(D-ribitylimino)-5,6-dihydrouracil; Dehydro coenzyme F420-0; Enolpyruvoyl-2-diphospho-5'-guanosine

## Modules complete in this genome
- Serine biosynthesis, glycerate-3P => serine (M00020)

## Related pathways
- Glycolysis / Gluconeogenesis; Pentose phosphate pathway; Glycine, serine and threonine metabolism; Lysine biosynthesis; Glyoxylate and dicarboxylate metabolism; Other carbon fixation pathways; Riboflavin metabolism; Folate biosynthesis; Nitrogen metabolism; Sulfur metabolism
